Siroheme biosynthesis in Paenibacillus larvae subsp. larvae DSM 25430

Class: Porphyrin-containing compound metabolism. Proteins placed by automatic annotation (unreviewed entries).

Sub-pathway: sirohydrochlorin from precorrin-2
Step 1 of 1: precorrin-2 dehydrogenase (EC 1.3.1.76). Genes: sirC (ERIC2_c28500, V9W9R4)
  precorrin-2 + NAD(+) = sirohydrochlorin + NADH + 2 H(+) [RHEA:15613]
